A KEGG organism pathway
Organism: Enterobacter adelaidei (Prokaryotes > Bacteria > Enterobacteria > Enterobacter)
Genes are placed on KEGG's reference pathway by orthology. The organism may not use every step.
Only part of this genome's gene assignments is listed here.

## Reaction sequence 1
Step 1: Acetyl-CoA + Oxaloacetate <=> Citrate. Citrate + CoA <=> Acetyl-CoA + H2O + Oxaloacetate (R00351, EC 2.3.3.1). Catalysed by citrate synthase: AAHF05_06135.
Step 2: Citrate <=> cis-Aconitate. Citrate <=> cis-Aconitate + H2O (R01325, EC 4.2.1.3). Catalysed by aconitate hydratase 2 / 2-methylisocitrate dehydratase: acnB (AAHF05_03735); aconitate hydratase A / 2-methylisocitrate dehydratase: acnA (AAHF05_12135).
Step 3: cis-Aconitate <=> Isocitrate. Isocitrate <=> cis-Aconitate + H2O (R01900, EC 4.2.1.3). Catalysed by aconitate hydratase 2 / 2-methylisocitrate dehydratase: acnB; aconitate hydratase A / 2-methylisocitrate dehydratase: acnA.
Step 4: Isocitrate => Glyoxylate. Isocitrate <=> Succinate + Glyoxylate (R00479, EC 4.1.3.1). Catalysed by isocitrate/methylisocitrate lyase: aceA (AAHF05_01220).
Step 5: Acetyl-CoA + Glyoxylate <=> (S)-Malate. (S)-Malate + CoA <=> Acetyl-CoA + H2O + Glyoxylate (R00472, EC 2.3.3.9). Catalysed by malate synthase: aceB (AAHF05_01215).
Step 6: (S)-Malate <=> Oxaloacetate. (S)-Malate + NAD+ <=> Oxaloacetate + NADH + H+ (R00342, EC 1.1.1.37). Catalysed by malate dehydrogenase: mdh (AAHF05_20170).

## Further reactions
* Acetyl-CoA => Acetoacetyl-CoA. 2 Acetyl-CoA <=> CoA + Acetoacetyl-CoA (R00238, EC 2.3.1.9). Catalysed by acetyl-CoA C-acetyltransferase: AAHF05_09270, AAHF05_18360.
* 2-Phosphoglycolate => Glycolate. 2-Phosphoglycolate + H2O <=> Glycolate + Orthophosphate (R01334, EC 3.1.3.18). Catalysed by phosphoglycolate phosphatase: gph (AAHF05_20790).
* Hydrogen peroxide => Oxygen. 2 Hydrogen peroxide <=> Oxygen + 2 H2O (R00009, EC 1.11.1.6). Catalysed by catalase: katE (AAHF05_09130).
* Glycine => L-Serine. 5,10-Methylenetetrahydrofolate + Glycine + H2O <=> Tetrahydrofolate + L-Serine (R00945, EC 2.1.2.1). Catalysed by glycine hydroxymethyltransferase: glyA (AAHF05_16810).
* Hydroxypyruvate => D-Glycerate. D-Glycerate + NAD+ <=> Hydroxypyruvate + NADH + H+ (R01388, EC 1.1.1.81). Catalysed by glyoxylate/hydroxypyruvate/2-ketogluconate reductase: ghrB (AAHF05_00945); glyoxylate/hydroxypyruvate reductase: ghrA (AAHF05_08330).
* Hydroxypyruvate => D-Glycerate. D-Glycerate + NADP+ <=> Hydroxypyruvate + NADPH + H+ (R01392, EC 1.1.1.79, 1.1.1.81). Catalysed by glyoxylate/hydroxypyruvate/2-ketogluconate reductase: ghrB; glyoxylate/hydroxypyruvate reductase: ghrA.
* Glycine => Ammonia. Glycine + Tetrahydrofolate + NAD+ <=> 5,10-Methylenetetrahydrofolate + Ammonia + CO2 + NADH + H+ (R01221, EC 1.4.1.27). Catalysed by glycine cleavage system P protein (glycine dehydrogenase): gcvP (AAHF05_18505); dihydrolipoyl dehydrogenase: lpdA (AAHF05_03710); glycine cleavage system T protein (aminomethyltransferase): gcvT (AAHF05_18515); glycine cleavage system H protein: gcvH (AAHF05_18510).
* L-Glutamate => L-threo-3-Methylaspartate. L-threo-3-Methylaspartate <=> L-Glutamate (R00262, EC 5.4.99.1). Catalysed by methylaspartate mutase sigma subunit: glmS (AAHF05_07665); methylaspartate mutase epsilon subunit: AAHF05_07655.
* L-threo-3-Methylaspartate => Mesaconate. L-threo-3-Methylaspartate <=> Mesaconate + Ammonia (R03696, EC 4.3.1.2). Catalysed by methylaspartate ammonia-lyase: AAHF05_07650.
* Formate <=> CO2. Formate + NAD+ <=> H+ + CO2 + NADH (R00519, EC 1.17.1.9). Catalysed by formate dehydrogenase major subunit: fdnG (AAHF05_22075); formate dehydrogenase iron-sulfur subunit: fdxH (AAHF05_22080); formate dehydrogenase subunit gamma: fdoI (AAHF05_22085).
* Glycolate <=> Glyoxylate. Glycolate + NADP+ <=> Glyoxylate + NADPH + H+ (R00465, EC 1.1.1.79). Catalysed by glyoxylate/hydroxypyruvate/2-ketogluconate reductase: ghrB; glyoxylate/hydroxypyruvate reductase: ghrA.
* L-Glutamate => L-Glutamine. ATP + L-Glutamate + Ammonia <=> ADP + Orthophosphate + L-Glutamine (R00253, EC 6.3.1.2). Catalysed by glutamine synthetase: glnA (AAHF05_22150).
* D-Glycerate <=> 2-Hydroxy-3-oxopropanoate. D-Glycerate + NAD+ <=> 2-Hydroxy-3-oxopropanoate + NADH + H+ (R01745, EC 1.1.1.60). Catalysed by 2-hydroxy-3-oxopropionate reductase: garR (AAHF05_19670).
* D-Glycerate <=> 2-Hydroxy-3-oxopropanoate. D-Glycerate + NADP+ <=> 2-Hydroxy-3-oxopropanoate + NADPH + H+ (R01747, EC 1.1.1.60). Catalysed by 2-hydroxy-3-oxopropionate reductase: garR.
* D-Glycerate => 2-Phospho-D-glycerate. D-Glycerate + ATP <=> 2-Phospho-D-glycerate + ADP (R08572, EC 2.7.1.165). Catalysed by glycerate 2-kinase: AAHF05_18085.
* Acetate => Acetyl-CoA. ATP + Acetate + CoA <=> AMP + Diphosphate + Acetyl-CoA (R00235, EC 6.2.1.1). Catalysed by acetyl-CoA synthetase: acs (AAHF05_01655).
* 4-Hydroxy-2-oxoglutarate <=> Pyruvate + Glyoxylate (R00470, EC 4.1.3.42). Catalysed by 2-dehydro-3-deoxyphosphogluconate aldolase / (4S)-4-hydroxy-2-oxoglutarate aldolase: kdgA (AAHF05_13150).
* N-Formylderivatives => Formate. 10-Formyltetrahydrofolate + H2O <=> Formate + Tetrahydrofolate (R00944, EC 3.5.1.10). Catalysed by formyltetrahydrofolate deformylase: purU (AAHF05_12380).

The pathway described above: Glyoxylate and dicarboxylate metabolism - Enterobacter adelaidei
KEGG pathway eax00630
Class: Metabolism > Carbohydrate metabolism

## Modules complete in this genome
* Glyoxylate cycle (M00012)
* Glycine cleavage system (M00621)
